Protein lipoylation via exogenous pathway in Bacillus benzoevorans

Class: Protein modification. Proteins placed by automatic annotation (unreviewed entries).

Sub-pathway: protein N(6)-(lipoyl)lysine from lipoate
Step 1 of 2: lipoate--protein ligase (EC 6.3.1.20). Genes: HNR53_002714 (A0A7X0HSJ8)
  L-lysyl-[lipoyl-carrier protein] + (R)-lipoate + ATP = N(6)-[(R)-lipoyl]-L-lysyl-[lipoyl-carrier protein] + AMP + diphosphate + H(+) [RHEA:49288]
